3,4-dihydroxybenzoate biosynthesis in Aspergillus vadensis CBS 113365

Class: Aromatic compound metabolism. Proteins placed by automatic annotation (unreviewed entries).

Sub-pathway: 3,4-dihydroxybenzoate from 3-dehydroquinate
Step 1 of 2: 3-dehydroquinate dehydratase (EC 4.2.1.10). Genes: qutE (BO88DRAFT_390286, A0A319BYI4)
  3-dehydroquinate = 3-dehydroshikimate + H2O [RHEA:21096]
